2754725.3 (emmamglass/ProbioticsAndWomensHealth): Terpenoid backbone biosynthesis
Organism: Corynebacterium incognitum
13 reactions and 11 genes.
The model file names no subsystems; reactions are grouped by the subsystem or pathway that their identifiers have in BiGG, VMH, KEGG or MetaCyc, so a group may be only a fragment of its pathway.
Gene identifiers with a prefix, such as cei:CEPID_10665, appear to be sequence matches in KEGG and can belong to other species.

1. 2-C-methyl-D-erythritol 2,4-cyclodiphosphate synthase, EC 4.6.1.12
   CMP + 2-C-methyl-D-erythritol2-4-cyclodiphosphate -> 2-phospho-4--cytidine5-diphospho-2-C-methyl-D-erythritol  (cytosol)
   Genes: cei:CEPID_10665

2. Cdp-Me Kinase, EC 2.7.1.148
   4--cytidine5-diphospho-2-C-methyl-D-erythritol + ATP <-> ADP + H+ + 2-phospho-4--cytidine5-diphospho-2-C-methyl-D-erythritol  (cytosol)
   Genes: csp:WM42_0515

3. 1-Deoxy-D-xylulose-5-phosphate isomeroreductase, EC 1.1.1.267
   2-C-methyl-D-erythritol4-phosphate + NADP <-> NADPH + H+ + 1-deoxy-D-xylulose5-phosphate  (cytosol)
   Genes: csx:CSING_08450

4. (E)-4-hydroxy-3-methylbut-2-en-1-yl-diphosphate:oxidized ferredoxin, EC 1.17.7.1
   2 H+ + 2-C-methyl-D-erythritol2-4-cyclodiphosphate + 2 Reducedferredoxin <-> H2O + 1-Hydroxy-2-methyl-2-butenyl 4-diphosphate + 2 Oxidizedferredoxin  (cytosol)
   Genes: cstr:CBE89_05670

5. (E)-4-hydroxy-3-methylbut-2-en-1-yl diphosphate reductase, EC 1.17.1.2
   1-Hydroxy-2-methyl-2-butenyl 4-diphosphate + NADH + H+ -> H2O + NAD + DMAPP  (cytosol)
   Genes: mtho:MOTHE_c13140 or csta:CSTAT_08775

6. Isopentenylpyrophosphate Isomerase, EC 5.3.3.2
   Isopentenyldiphosphate <-> DMAPP  (cytosol)
   Genes: cmd:B841_09805

7. (2E,6E)-farnesyl diphosphate synthetase, EC 2.5.1.1
   Isopentenyldiphosphate + DMAPP -> PPi + H+ + Geranyldiphosphate  (cytosol)
   Genes: chm:B842_08795

8. Z-farnesyl diphosphate synthase, EC 2.5.1.68
   Geranyldiphosphate + Isopentenyldiphosphate -> (2Z,6E)-Farnesyl diphosphate + PPi + H+  (cytosol)
   Genes: cstr:CBE89_08970

9. (2E,6E)-farnesyl diphosphate synthase, EC 2.5.1.10
   Isopentenyldiphosphate + Geranyldiphosphate -> PPi + H+ + Farnesyldiphosphate  (cytosol)
   Genes: chm:B842_08795

10. Heppp Synthase, EC 2.5.1.30
   Farnesyldiphosphate + 4 Isopentenyldiphosphate -> all-trans-Heptaprenyl diphosphate + 4 PPi + 4 H+  (cytosol)
   Genes: cstr:CBE89_11840

11. Trans,Trans-Farnesyl-Diphosphate:Isopentenyl-Diphosphate Farnesyltranstransferase, EC 2.5.1.29
   Isopentenyldiphosphate + Farnesyldiphosphate -> PPi + H+ + Geranylgeranyl diphosphate  (cytosol)
   Genes: chm:B842_08795

12. (E)-4-hydroxy-3-methylbut-2-en-1-yl diphosphate reductase, EC 1.17.1.2
   NADPH + H+ + 1-Hydroxy-2-methyl-2-butenyl 4-diphosphate -> H2O + NADP + Isopentenyldiphosphate  (cytosol)
   Genes: mtho:MOTHE_c13140 or csta:CSTAT_08775

13. Di-Trans,Poly-Cis-Decaprenyl-Diphosphate:Isopentenyl-Diphosphate, EC 2.5.1.31
   trans,trans,cis-Geranylgeranyl diphosphate + 7 Isopentenyldiphosphate -> Bactoprenyl diphosphate + 7 PPi + 7 H+  (cytosol)
   Genes: ccj:UL81_08460